Organism: Paenibacillus rigui. Proteins placed by automatic annotation (unreviewed entries).

Sub-pathway: D-glyceraldehyde 3-phosphate and glycerone phosphate from D-glucose
Step 2 of 4: glucose-6-phosphate isomerase (EC 5.3.1.9). Genes: pgi (CF651_00510, A0A229UYC1)
  alpha-D-glucose 6-phosphate = beta-D-fructose 6-phosphate [RHEA:11816]
Step 3 of 4: 6-phosphofructokinase (EC 2.7.1.11). Genes: pfkA (CF651_22140, A0A229UL94), CF651_13715 (A0A229URD9)
  beta-D-fructose 6-phosphate + ATP = beta-D-fructose 1,6-bisphosphate + ADP + H(+) [RHEA:16109]

Sub-pathway: D-glyceraldehyde 3-phosphate from glycerone phosphate
Step 1 of 1: triose-phosphate isomerase (EC 5.3.1.1). Genes: tpiA (CF651_17385, A0A229UNM1)
  D-glyceraldehyde 3-phosphate = dihydroxyacetone phosphate [RHEA:18585]

Sub-pathway: pyruvate from D-glyceraldehyde 3-phosphate
Step 2 of 5: phosphoglycerate kinase (EC 2.7.2.3). Genes: pgk (CF651_17390, A0A229UNS2)
  (2R)-3-phosphoglycerate + ATP = (2R)-3-phospho-glyceroyl phosphate + ADP [RHEA:14801]
Step 3 of 5: phosphoglycerate mutase (2,3-diphosphoglycerate-dependent) (EC 5.4.2.11); phosphoglycerate mutase (2,3-diphosphoglycerate-independent) (EC 5.4.2.12). Genes: gpmI (CF651_17380, A0A229UNQ7)
  (2R)-2-phosphoglycerate = (2R)-3-phosphoglycerate [RHEA:15901]
Step 4 of 5: phosphopyruvate hydratase (EC 4.2.1.11). Genes: eno (CF651_17375, A0A229UNM5)
  (2R)-2-phosphoglycerate = phosphoenolpyruvate + H2O [RHEA:10164]
Step 5 of 5: pyruvate kinase (EC 2.7.1.40). Genes: pyk (CF651_21050, A0A229ULU4), pyk (CF651_06790, A0A229UVL4)
  pyruvate + ATP = phosphoenolpyruvate + ADP + H(+) [RHEA:18157]

Pathway: glycolysis (carbohydrate degradation) in Paenibacillus rigui.
